EMBL GEMs Cellvibrio japonicus Ueda107: Lysine metabolism
Organism: Cellvibrio japonicus Ueda107
16 reactions and 7 genes.
The model file names no subsystems; reactions are grouped by the subsystem or pathway that their identifiers have in BiGG, VMH, KEGG or MetaCyc, so a group may be only a fragment of its pathway.

reaction | equation | compartment | EC | gene rule | PMID
Lysine oxygenase | L-Lysine + O2 → CO2 + H+ + H2O + 5-Aminopentanamide | cytosol | 1.13.12.2 | - | -
APENTAMAH | H2O + 5-Aminopentanamide → 5-Aminopentanoate + Ammonia | cytosol | 3.5.1.30 | WP_012487561.1 | -
5-aminopentanoate:2-oxoglutarate aminotransferase | 2-Oxoglutarate + 5-Aminopentanoate ⇌ L-Glutamate + 5-Oxopentanoate | cytosol | 2.6.1.48 | WP_012488833.1 | -
2 aminoadipate transaminase | L-Glutamate + 2 Oxoadipate ⇌ 2-Oxoglutarate + L 2 Aminoadipate | cytosol | 2.6.1.39 | - | -
D Lysine2 oxoglutarate aminotransferase | 2-Oxoglutarate + D-Lysine ⇌ D-Glutamate + 6-Amino-2-oxohexanoate | cytosol | - | - | -
PPD2CSPp spontaneous cyclization reaction | 6-Amino-2-oxohexanoate ⇌ H2O + Delta1-Piperideine-2-carboxylate | cytosol | - | - | -
L PipecolateNADP 2 oxidoreductase | H+ + NADPH + Delta1-Piperideine-2-carboxylate → NADP+ + L-Pipecolate | cytosol | 1.5.1.21 | - | -
L Pipecolateoxygen 1 6 oxidoreductase | O2 + L-Pipecolate → H+ + Hydrogen peroxide + 2,3,4,5-Tetrahydropyridine-2-carboxylate | cytosol | 1.5.3.7 | - | -
AAPSAS | H+ + H2O + 2,3,4,5-Tetrahydropyridine-2-carboxylate ⇌ L 2 Aminoadipate 6 semialdehyde | cytosol | 1.2.1.31, 1.4.1.18 | - | -
L-aminoadipate-semialdehyde dehydrogenase (NADH) | H2O + NAD+ + L 2 Aminoadipate 6 semialdehyde → 2 H+ + NADH + L 2 Aminoadipate | cytosol | 1.2.1.31 | - | -
Glutarate-semialdehyde:NAD+ oxidoreductase | H2O + NAD+ + 5-Oxopentanoate → 2 H+ + NADH + Glutarate | cytosol | 1.2.1.20 | WP_012487694.1 or WP_041552257.1 | -
Glutaryl-CoA synthetase | ATP + CoA + Glutarate → ADP + Phosphate + Glutaryl-CoA | cytosol | 6.2.1.6 | WP_012487139.1 | -
Glutaryl-CoA dehydrogenase (citosol) | FAD + H+ + Glutaryl-CoA → Crotonoyl-CoA + CO2 + FADH2 | cytosol | 1.3.99.7 | - | -
Lysine racemase | L-Lysine ⇌ D-Lysine | cytosol | 5.1.1.9 | - | -
2 Oxoadipatelipoamde 2 oxidoreductase decarboxylating and acceptor succinylating | H+ + 2 Oxoadipate + Lipoamide → CO2 + S-Glutaryldihydrolipoamide | cytosol | 1.2.4.2 | WP_012487136.1 | -
Glutaryl CoAdihydrolipoamide S succinyltransferase | CoA + S-Glutaryldihydrolipoamide → Dihydrolipoamide + Glutaryl-CoA | cytosol | 2.3.1.61 | WP_012487135.1 | -